A KEGG organism pathway
Organism: Enterococcus mundtii (Prokaryotes > Bacteria > Bacilli > Enterococcus)
Derived from the reference map by orthology, which does not show that the pathway is active here.

## Genes
  lacZ (EMQU_1585): beta-galactosidase small subunit [K01190; EC 3.2.1.23]
  EMQU_1586: glycoside hydrolase [K01190; EC 3.2.1.23]
  EMQU_1814: family 20 glycosyl hydrolase [K12373; EC 3.2.1.52]
  EMQU_2664: alpha-mannosidase [K01191; EC 3.2.1.24]

This pathway is Other glycan degradation - Enterococcus mundtii.
KEGG pathway emu00511
Class: Metabolism > Glycan biosynthesis and metabolism
